Pbr013906.1 targets
Pyrus bretschneideri, PlantRegMap

Method: promoter scan with the factor's binding motif, no further support

Genes with the motif in their promoter (473):
Pbr029441.1, Pbr036931.1, Pbr008181.1, Pbr034586.1, Pbr027550.1, Pbr042882.1, Pbr005795.1, Pbr020682.1, Pbr033315.1, Pbr035522.1, Pbr013662.1, Pbr011601.1, Pbr010371.1, Pbr036805.2, Pbr016555.1, Pbr010928.1, Pbr036899.1, Pbr038243.1, Pbr015095.1, Pbr017840.1, Pbr010598.1, Pbr013894.1, Pbr008413.1, Pbr002845.1, Pbr028467.1,
Pbr032413.2, Pbr012478.1, Pbr005419.1, Pbr001247.1, Pbr034016.1, Pbr014483.1, Pbr041574.1, Pbr016958.1, Pbr030748.1, Pbr039967.1, Pbr016130.1, Pbr033760.1, Pbr041752.1, Pbr015421.1, Pbr016965.1, Pbr018029.1, Pbr008369.1, Pbr011578.1, Pbr028901.2, Pbr012460.1, Pbr000988.3, Pbr021668.1, Pbr023628.1, Pbr019280.1, Pbr015704.1,
Pbr038584.1, Pbr017307.1, Pbr011363.1, Pbr013646.1, Pbr010565.1, Pbr026745.1, Pbr021105.1, Pbr029367.1, Pbr009641.1, Pbr026168.1, Pbr038322.1, Pbr025382.1, Pbr034718.1, Pbr025695.1, Pbr025355.1, Pbr004805.1, Pbr024506.1, Pbr035195.1, Pbr011796.1, Pbr042682.1, Pbr005879.1, Pbr022832.1, Pbr008366.1, Pbr004411.1, Pbr005976.1,
Pbr042397.1, Pbr037480.1, Pbr000127.1, Pbr020255.1, Pbr019333.1, Pbr001098.1, Pbr031972.1, Pbr035518.1, Pbr031935.3, Pbr025953.1, Pbr018465.1, Pbr027966.1, Pbr012601.1, Pbr008293.1, Pbr009026.1, Pbr033091.1, Pbr025285.1, Pbr008346.1, Pbr004613.1, Pbr007194.1, Pbr006315.1, Pbr005822.1, Pbr042733.1, Pbr033621.2, Pbr018870.1,
Pbr036210.1, Pbr002608.1, Pbr041175.1, Pbr023504.1, Pbr013028.1, Pbr014268.1, Pbr029529.1, Pbr000682.1, Pbr036113.1, Pbr005405.1, Pbr008857.1, Pbr022633.1, Pbr026453.1, Pbr006472.1, Pbr007396.1, Pbr006954.1, Pbr017979.1, Pbr021103.1, Pbr025283.1, Pbr020294.1, Pbr011616.1, Pbr009300.1, Pbr005402.1, Pbr006178.1, Pbr004248.1,
Pbr033233.1, Pbr042602.1, Pbr009686.1, Pbr033943.1, Pbr011140.1, Pbr011589.1, Pbr024770.1, Pbr015827.1, Pbr007370.1, Pbr031921.1, Pbr014267.2, Pbr012507.1, Pbr001824.1, Pbr032600.1, Pbr028095.1, Pbr003859.1, Pbr034818.1, Pbr016490.1, Pbr034327.1, Pbr020771.1, Pbr022489.1, Pbr030772.1, Pbr029789.1, Pbr011408.1, Pbr004615.1,
Pbr013633.1, Pbr004726.1, Pbr033694.1, Pbr038004.1, Pbr004825.1, Pbr011795.1, Pbr002680.1, Pbr015614.1, Pbr026956.1, Pbr026719.1, Pbr029239.1, Pbr015262.1, Pbr007169.1, Pbr031351.1, Pbr036775.1, Pbr039986.1, Pbr031607.1, Pbr005908.1, Pbr031698.1, Pbr035049.1, Pbr041739.1, Pbr032948.3, Pbr029246.1, Pbr028507.1, Pbr029022.1,
Pbr003264.1, Pbr034928.1, Pbr023172.1, Pbr038103.1, Pbr009262.1, Pbr022279.1, Pbr022158.1, Pbr008277.1, Pbr000137.1, Pbr031491.1, Pbr034943.1, Pbr035016.2, Pbr026651.1, Pbr014429.1, Pbr010298.1, Pbr027263.1, Pbr007344.1, Pbr012692.1, Pbr026197.1, Pbr011369.1, Pbr031068.1, Pbr032258.1, Pbr011055.1, Pbr031259.2, Pbr032263.1,
Pbr035191.1, Pbr038763.1, Pbr021491.1, Pbr017133.1, Pbr009528.1, Pbr015298.1, Pbr005889.1, Pbr042616.1, Pbr039282.1, Pbr005529.2, Pbr017200.2, Pbr003301.1, Pbr042657.1, Pbr015716.1, Pbr020778.1, Pbr013351.1, Pbr023784.2, Pbr016192.1, Pbr000560.1, Pbr019182.1, Pbr018048.1, Pbr020535.1, Pbr027948.1, Pbr040933.1, Pbr009433.1,
Pbr014097.1, Pbr028914.1, Pbr040449.1, Pbr032046.1, Pbr038374.1, Pbr038250.1, Pbr029962.1, Pbr011931.1, Pbr038777.3, Pbr036221.1, Pbr023407.1, Pbr018563.2, Pbr013440.1, Pbr012539.1, Pbr013031.1, Pbr024696.1, Pbr009588.1, Pbr027127.1, Pbr007430.1, Pbr039782.1, Pbr030493.1, Pbr003508.1, Pbr036185.1, Pbr000123.1, Pbr008627.1,
Pbr031204.1, Pbr014995.1, Pbr032831.1, Pbr035914.1, Pbr018052.1, Pbr022691.1, Pbr033378.1, Pbr022376.1, Pbr022035.1, Pbr038412.1, Pbr032377.1, Pbr019996.1, Pbr005284.1, Pbr020215.1, Pbr037842.1, Pbr035774.1, Pbr019687.1, Pbr038828.1, Pbr000075.1, Pbr010635.1, Pbr033686.1, Pbr028718.1, Pbr027480.1, Pbr017735.1, Pbr029181.1,
Pbr016638.1, Pbr005360.1, Pbr017314.1, Pbr032819.1, Pbr006436.1, Pbr005268.1, Pbr008375.1, Pbr038764.1, Pbr003130.1, Pbr007765.2, Pbr005237.1, Pbr035223.1, Pbr013022.1, Pbr010633.1, Pbr005227.1, Pbr030722.1, Pbr042723.1, Pbr010543.1, Pbr021897.1, Pbr006216.1, Pbr032458.1, Pbr001001.1, Pbr024387.1, Pbr007116.1, Pbr021875.1,
Pbr040518.1, Pbr037268.1, Pbr032002.1, Pbr027482.1, Pbr013063.1, Pbr000090.1, Pbr022202.1, Pbr011706.1, Pbr004344.1, Pbr019809.1, Pbr042043.1, Pbr001959.1, Pbr017766.1, Pbr013834.1, Pbr004381.1, Pbr028306.2, Pbr028203.1, Pbr022236.1, Pbr006955.1, Pbr033751.1, Pbr022096.1, Pbr021979.1, Pbr042753.1, Pbr018135.1, Pbr036183.1,
Pbr040348.1, Pbr032903.1, Pbr006978.1, Pbr028493.1, Pbr037695.1, Pbr042490.1, Pbr009942.1, Pbr038979.2, Pbr030776.1, Pbr006489.1, Pbr009648.1, Pbr015392.1, Pbr037589.1, Pbr030457.1, Pbr012267.1, Pbr030782.1, Pbr010875.1, Pbr022130.1, Pbr019831.1, Pbr018411.1, Pbr015932.1, Pbr040188.1, Pbr007706.1, Pbr011844.1, Pbr003312.1,
Pbr018454.1, Pbr016252.1, Pbr022332.1, Pbr033340.1, Pbr011434.1, Pbr039423.2, Pbr010227.1, Pbr035843.1, Pbr021781.1, Pbr034769.1, Pbr037640.1, Pbr023326.2, Pbr027920.1, Pbr003317.1, Pbr029414.1, Pbr039801.1, Pbr023917.1, Pbr006462.1, Pbr000096.1, Pbr020203.1, Pbr041662.1, Pbr022029.1, Pbr006886.1, Pbr009425.1, Pbr008172.1,
Pbr003782.1, Pbr034828.1, Pbr032008.1, Pbr001272.1, Pbr015143.1, Pbr015250.1, Pbr006274.1, Pbr034262.2, Pbr032767.1, Pbr038702.1, Pbr010682.1, Pbr002319.1, Pbr007704.1, Pbr007317.1, Pbr041681.1, Pbr018157.1, Pbr038878.1, Pbr023140.1, Pbr010788.1, Pbr028441.1, Pbr033146.1, Pbr042295.1, Pbr025330.1, Pbr023353.1, Pbr031771.1,
Pbr015173.1, Pbr001826.1, Pbr009908.1, Pbr040488.1, Pbr033974.1, Pbr004784.1, Pbr019172.1, Pbr011514.1, Pbr004725.1, Pbr017964.1, Pbr025295.1, Pbr009481.1, Pbr011198.1, Pbr036464.1, Pbr022734.1, Pbr027218.1, Pbr013675.1, Pbr003582.1, Pbr025185.1, Pbr011499.1, Pbr037440.1, Pbr017220.1, Pbr027783.1, Pbr017994.1, Pbr014508.1,
Pbr000112.1, Pbr013657.1, Pbr016627.1, Pbr012113.1, Pbr014646.1, Pbr009627.1, Pbr038561.1, Pbr019283.1, Pbr004408.1, Pbr035100.1, Pbr017484.1, Pbr007508.1, Pbr021051.1, Pbr001268.1, Pbr039483.2, Pbr019461.1, Pbr001312.1, Pbr002426.1, Pbr013295.1, Pbr004255.1, Pbr029417.1, Pbr031686.1, Pbr030380.1, Pbr022860.1, Pbr005676.1,
Pbr031256.1, Pbr019848.1, Pbr005179.1, Pbr009230.1, Pbr007700.2, Pbr007268.1, Pbr036432.1, Pbr028472.1, Pbr018041.1, Pbr017195.1, Pbr004400.1, Pbr003478.1, Pbr019758.1, Pbr025050.1, Pbr032317.1, Pbr001286.1, Pbr034871.1, Pbr016639.1, Pbr037044.1, Pbr037775.1, Pbr002244.1, Pbr033451.1, Pbr042773.1
